EMBL GEMs Idiomarina loihiensis L2TR, a genome-scale metabolic model of Idiomarina loihiensis L2TR: subsystems with one or two reactions
The model file names no subsystems; reactions are grouped by the subsystem or pathway that their identifiers have in BiGG, VMH, KEGG or MetaCyc, so a group may be only a fragment of its pathway.

Lipids
1. Acetyl CoA C acyltransferase  decanoyl CoA, EC 2.3.1.16
   Acetyl-CoA + Decanoyl CoA <-> 3-Oxododecanoyl-CoA + Coenzyme A  (cytosol)
2. Acyl CoA dehydrogenase  decanoyl CoA, EC 1.1.1, 1.3.99.3
   Nicotinamide adenine dinucleotide + Decanoyl CoA <-> Trans-Dec-2-enoyl-CoA + H+ + Nicotinamide adenine dinucleotide - reduced  (cytosol)
   Genes: IL_RS04425 [WP_011234120_1]

Aminosugars metabolism
1. Phosphoacetylglucosamine mutase, EC 5.4.2.3
   N-Acetyl-D-glucosamine 6-phosphate <-> N-Acetyl-D-glucosamine 1-phosphate  (cytosol)

Fatty Acid Degradation
1. Acyl-CoA dehydrogenase (butanoyl-CoA), EC 1.3.99.2
   Crotonoyl-CoA + H+ + Nicotinamide adenine dinucleotide - reduced -> Butanoyl-CoA + Nicotinamide adenine dinucleotide  (cytosol)
   Genes: IL_RS04425 [WP_011234120_1]
2. Acyl-CoA dehydrogenase (hexanoyl-CoA), EC 1.3.1.44
   H+ + Trans-Hex-2-enoyl-CoA + Nicotinamide adenine dinucleotide - reduced -> Hexanoyl-CoA (n-C6:0CoA) + Nicotinamide adenine dinucleotide  (cytosol)
   Genes: IL_RS04425 [WP_011234120_1] or fadE [WP_011234901_1]

Vitamins and Cofactor Biosynthesis
1. Acyl Carrier Protein Synthase, EC 3.6.1.-
   Coenzyme A + H2O -> 2 H+ + Pantetheine 4'-phosphate + Adenosine 3',5'-bisphosphate  (cytosol)
   Genes: IL_RS08730 [WP_011234943_1]
2. Phosphopantothenate-cysteine ligase, EC 6.3.2.5
   D-4'-Phosphopantothenate + CTP + L-Cysteine -> N-((R)-4-Phosphopantothenoyl)-L-cysteine + CDP + H+ + Phosphate  (cytosol)
   Genes: coaBC [WP_011233502_1]

Propanoate metabolism
1. Acetyl-CoA synthase (propionate), EC 6.2.1.17
   ATP + Coenzyme A + Propionate (n-C3:0) -> AMP + Propanoyl-CoA + Diphosphate  (cytosol)
   Genes: IL_RS04475 [WP_011234130_1] or IL_RS05445 [WP_011234314_1]
2. (S)-Methylmalonate semialdehyde:NAD+ oxidoreductase (CoA-propanoylating), EC 1.2.1.27
   Coenzyme A + Nicotinamide adenine dinucleotide + (S)-Methylmalonate semialdehyde -> CO2 + Nicotinamide adenine dinucleotide - reduced + Propanoyl-CoA  (cytosol)
   Genes: IL_RS04430 [WP_011234121_1]

Nucleotides and nucleic acids
1. Deoxycytidine kinase, EC 2.7.1.145, 2.7.1.213, 2.7.1.74
   ATP + Deoxycytidine -> ADP + DCMP + H+  (cytosol)

Redox Metabolism
1. Peroxidase (multiple substrates), EC 1.11.1.7
   Hydrogen peroxide + Methanol -> Formaldehyde + 2 H2O  (cytosol)
   Genes: katG [WP_011234660_1]
2. Aldehyde dehydrogenase  formaldehyde  NAD, EC 1.2.1.46
   Formaldehyde + H2O + Nicotinamide adenine dinucleotide -> Formate + 2 H+ + Nicotinamide adenine dinucleotide - reduced  (cytosol)
   Genes: IL_RS07385 [WP_011234686_1]

Purine metabolism
1. Allantoin transport in via proton symport
   Allantoin [extracellular space] + H+ [extracellular space] <-> Allantoin [cytosol] + H+ [cytosol]

Glycine, serine and threonine metabolism
1. Betaine-aldehyde dehydrogenase, EC 1.2.1.8
   Betaine aldehyde + H2O + Nicotinamide adenine dinucleotide -> Glycine betaine + 2 H+ + Nicotinamide adenine dinucleotide - reduced  (cytosol)
2. L-cysteine, EC 4.2.1.22
   Hydrogen sulfide + L-Serine -> L-Cysteine + H2O  (cytosol)
   Genes: IL_RS01105 [WP_011233481_1]

Other Amino Acid Metabolism
1. Choline dehydrogenase, EC 1.1.1.1
   Choline + Nicotinamide adenine dinucleotide -> Betaine aldehyde + H+ + Nicotinamide adenine dinucleotide - reduced  (cytosol)
   Genes: yiaY [WP_011234047_1] or IL_RS07035 [WP_081423219_1]
2. G glutamyltransferase, EC 2.3.2.2
   L-Alanine + Reduced glutathione -> Cys-Gly + 5 L Glutamyl L alanine  (cytosol)
   Genes: ggt [WP_011233968_1] and ggt [WP_011233991_1]

Nucleotides
1. Adenylate kinase
   CMP + CTP <-> 2 CDP  (cytosol)
   Genes: adk [WP_011235077_1]
2. Adenylate kinase
   CTP + DCMP <-> CDP + DCDP  (cytosol)
   Genes: adk [WP_011235077_1]

Putative Transporters
1. Cyanate transport via proton symport
   Cyanate [extracellular space] + H+ [extracellular space] -> Cyanate [cytosol] + H+ [cytosol]
   Genes: IL_RS12235 [WP_011235609_1]

UTP/CTP de novo Synthesis
1. DHORD3, EC 1.3.3.1
   (S)-Dihydroorotate + Menaquinone 6 <-> Orotate + Menaquinol 6  (cytosol)

Riboflavin metabolism
1. GTP cyclohydrolase II
   GTP + 3 H2O -> Formate + 2 H+ + Diphosphate + 2 5 Diamino 6 hydroxy 4 5 phosphoribosylamino pyrimidine  (cytosol)
   Genes: ribBA [WP_011235101_1]
2. Diaminohydroxyphosphoribosylaminopyrimidine deaminase
   H+ + H2O + 2 5 Diamino 6 hydroxy 4 5 phosphoribosylamino pyrimidine -> 5-Amino-6-(5'-phosphoribosylamino)uracil + Ammonium  (cytosol)
   Genes: IL_RS00260 [WP_011233313_1]

Tetrahydrobiopterin
1. 6,7-dihydropteridine reductase, EC 1.5.1.34
   H+ + Nicotinamide adenine dinucleotide - reduced + 6,7-Dihydrobiopterin -> Nicotinamide adenine dinucleotide + Tetrahydrobiopterin  (cytosol)

Valine, leucine and isoleucine degradation
1. 3-hydroxyacyl-CoA dehydratase (3-hydroxyisobutyryl-CoA) (mitochondria), EC 4.2.1.17
   H2O + 2-Methylprop-2-enoyl-CoA -> (S)-3-Hydroxyisobutyryl-CoA  (cytosol)

Fructose and mannose metabolism
1. D Fructose 1 phosphate D glyceraldehyde 3 phosphate lyase, EC 4.1.2.13
   D-Fructose 1-phosphate <-> Dihydroxyacetone phosphate + D-Glyceraldehyde  (cytosol)
2. Mannose 1 phosphate guanylyltransferase, EC 2.7.7.13
   GTP + H+ + D-Mannose 1-phosphate -> GDP-D-mannose + Diphosphate  (cytosol)
   Genes: IL_RS02805 [WP_011233811_1]

Energy Metabolism
1. Quinon:iron(III) oxidoreductase
   2 Fe3+ [extracellular space] + Ubiquinol [cytosol] -> 2 Fe2+ [extracellular space] + 2 H+ [extracellular space] + Ubiquinone [cytosol]

Iron uptake and metabolism
1. Flavodoxin reductase (NADPH)
   2 Flavodoxin semi oxidized + Nicotinamide adenine dinucleotide phosphate - reduced -> 2 Flavodoxin reduced + H+ + Nicotinamide adenine dinucleotide phosphate  (cytosol)
   Genes: (IL_RS01055 [WP_011233472_1] and fldA [WP_011234721_1]) or (IL_RS01055 [WP_011233472_1] and fldB [WP_034820885_1])

Membrane Metabolism
1. GGLUCT2
   5 L Glutamyl L alanine -> L-Alanine + 5-Oxoproline  (cytosol)

Galactose metabolism
1. Beta-glucuronidase (tryptophanyl)
   H2O + Tryptophanyl-beta-D-glucuronide -> D-Glucuronate + H+ + L-Tryptophan  (cytosol)
2. Glucuronosyltransferase (tryptophanyl)
   L-Tryptophan + UDP-D-glucuronate <-> UDP + Tryptophanyl-beta-D-glucuronide  (cytosol)

Carbohydrates and related molecules
1. Glyoxalate carboligase, EC 4.1.1.47
   2 Glyoxylate + H+ -> CO2 + 2 Hydroxy 3 oxopropanoate  (cytosol)
2. 2 hydroxy 3 oxopropionate reductase  NAD, EC 1.1.1, 1.1.1.60
   (R)-Glycerate + Nicotinamide adenine dinucleotide <-> H+ + Nicotinamide adenine dinucleotide - reduced + 2 Hydroxy 3 oxopropanoate  (cytosol)
   Genes: WP_081423220.1

Glycerolipid metabolism
1. D-Glyceraldehyde dehydrogenase, EC 1.2.1.3
   D-Glyceraldehyde + H2O + Nicotinamide adenine dinucleotide -> (R)-Glycerate + 2 H+ + Nicotinamide adenine dinucleotide - reduced  (cytosol)
   Genes: IL_RS10245 [WP_011235221_1]

Glyoxylate Metabolism
1. Glycerate kinase, EC 2.7.1.31
   ATP + (R)-Glycerate -> 3-Phospho-D-glycerate + ADP + H+  (cytosol)

Citrate cycle (TCA cycle)
1. Isocitrate dehydrogenase (NAD), EC 1.1.1.41
   Isocitrate + Nicotinamide adenine dinucleotide <-> 2-Oxoglutarate + CO2 + Nicotinamide adenine dinucleotide - reduced  (cytosol)
   Genes: IL_RS04385 [WP_011234112_1]

Channel-type facilitator
1. Potassium transport out via proton antiport
   Potassium [cytosol] + H+ [extracellular space] -> H+ [cytosol] + Potassium [extracellular space]
   Genes: IL_RS09805 [WP_011235137_1] or IL_RS09815 [WP_011235139_1] or IL_RS09825 [WP_011235141_1] or IL_RS09830 [WP_011235142_1]
2. Nitrite transport, extracellular
   Nitrite [cytosol] -> Nitrite [extracellular space]
   Genes: WP_011233446.1

Respiratory chain
1. LDH D1
   D-Lactate + Menaquinone 6 -> Pyruvate + Menaquinol 6  (cytosol)
   Genes: ydiJ [WP_011234561_1]

Polyprenyl Metabolism
1. 2C-methyl-D-erythritol 2,4 cyclodiphosphate dehydratase
   2-C-methyl-D-erythritol 2,4-cyclodiphosphate + H+ -> 1-hydroxy-2-methyl-2-(E)-butenyl 4-diphosphate + H2O  (cytosol)
   Genes: ispG [WP_011235262_1]

Inositol phosphate metabolism
1. Myo Inositol 1 phosphate synthase, EC 5.5.1.4
   D-Glucose 6-phosphate -> 1D-myo-Inositol 1-phosphate  (cytosol)
   Genes: IL_RS13260 [WP_011235808_1]

Nicotinate and nicotinamide metabolism
1. NAPRTase, EC 2.4.2.11
   H+ + Nicotinate + 5-Phospho-alpha-D-ribose 1-diphosphate -> Nicotinate D-ribonucleotide + Diphosphate  (cytosol)
   Genes: IL_RS00525 [WP_011233366_1]

Other
1. Ammomnium proton dissociation
   H+ + Ammonia <-> Ammonium  (cytosol)
   Genes: none (spontaneous)

Biomass and maintenance functions
1. Nucleoside-triphosphatase (ATP), EC 3.6.4.9
   ATP + H2O -> ADP + H+ + Phosphate  (cytosol)
   Genes: ftsH [WP_011234226_1] or dnaK [WP_011234237_1] or rsgA [WP_011235527_1]
2. ATP maintenance requirement, EC 3.6.1.15, 3.6.1.3, 3.6.1.5
   ATP + H2O -> ADP + H+ + Phosphate  (cytosol)
   Genes: none (spontaneous)

Nitrite metabolism
1. NTRARz
   Nitrate + Reduced thioredoxin -> H2O + Nitrite + Oxidized thioredoxin  (cytosol)
   Genes: IL_RS09260 [WP_011235036_1]

Glutathione metabolism
1. 5-Oxoproline amidohydrolase (ATP-hydrolysing) (ir), EC 3.5.2.9
   ATP + 2 H2O + 5-Oxoproline -> ADP + L-Glutamate + H+ + Phosphate  (cytosol)

Gluconeogenesis
1. Pyruvate dehydrogenase (lipoamide), EC 1.2.4.1
   H+ + Pyruvate + Lipoamide -> CO2 + S-Acetyldihydrolipoamide  (cytosol)
   Genes: aceE [WP_011233719_1]
2. Pyruvate dehydrogenase (dihydrolipoamide) reversible, EC 2.3.1.12
   Coenzyme A + S-Acetyldihydrolipoamide <-> Acetyl-CoA + Dihydrolipoamide  (cytosol)
   Genes: aceF [WP_011233720_1]

TCA cycle
1. Pyruvate dehydrogenase (dihydrolipoamide dehydrogenase) reversible, EC 1.8.1.4
   Nicotinamide adenine dinucleotide + Dihydrolipoamide -> H+ + Nicotinamide adenine dinucleotide - reduced + Lipoamide  (cytosol)
   Genes: IL_RS05945 [WP_011234411_1]

Homogentisate Pathway
1. L-Phenylalanine,tetrahydrobiopterin:oxygen oxidoreductase (4-hydroxylating) Phenylalanine, tyrosine and tryptophan biosynthesis EC:1.14.16.1
   O2 + L-Phenylalanine + Tetrahydrobiopterin -> H2O + L-Tyrosine + 6,7-Dihydrobiopterin  (cytosol)
   Genes: phhA [WP_011233977_1]

Respiration
1. Polyphosphate kinase
   ATP + Diphosphate -> ADP + Inorganic triphosphate  (cytosol)
   Genes: ppk1 [WP_011235238_1]
2. Polyphosphate kinase
   ATP + Phosphate -> ADP + Diphosphate  (cytosol)
   Genes: ppk1 [WP_011235238_1]

Oxidoreduction of electron transfer metabolites
1. Succinyl-coA reductase (NADPH), EC 1.2.1.76
   H+ + Nicotinamide adenine dinucleotide phosphate - reduced + Succinyl-CoA <-> Coenzyme A + Nicotinamide adenine dinucleotide phosphate + Succinic semialdehyde  (cytosol)
   Genes: IL_RS10240 [WP_011235220_1]

Phosphate and sulfur
1. Sulfite reductase  NADPH2, EC 1.8.1.2
   4 H+ + 3 Nicotinamide adenine dinucleotide phosphate - reduced + Sulfite -> 3 H2O + Hydrogen sulfide + 3 Nicotinamide adenine dinucleotide phosphate  (cytosol)
   Genes: IL_RS13495 [WP_011235854_1]

Cofactor and Prosthetic Group Metabolism
1. Hydrogen peroxide reductase (thioredoxin), EC 1.11.1.16
   Hydrogen peroxide + Reduced thioredoxin -> 2 H2O + Oxidized thioredoxin  (cytosol)
   Genes: (trxC [WP_011233329_1] and bcp [WP_011234707_1]) or (IL_RS01070 [WP_011233475_1] and IL_RS13215 [WP_011235799_1]) or (bcp [WP_011234707_1] and trxA [WP_011235588_1])

Aminosugar metabolism
1. UDP-N-acetyl-D-glucosamine 2-epimerase (Hydrolysis), EC 5.1.3.7
   H2O + UDP-N-acetyl-D-glucosamine -> N-Acetyl-D-mannosamine + H+ + UDP  (cytosol)
   Genes: neuC [WP_011233780_1] or neuC [WP_011233808_1]